One subsystem of EMBL GEMs Stackebrandtia nassauensis DSM 44728, a genome-scale metabolic model of Stackebrandtia nassauensis DSM 44728: 3 reactions and 2 genes.
The model file names no subsystems; reactions are grouped by the subsystem or pathway that their identifiers have in BiGG, VMH, KEGG or MetaCyc, so a group may be only a fragment of its pathway.

reaction | equation | compartment | EC | gene rule | PMID
DCTP deaminase | CTP + H+ + H2O → Ammonium + UTP | cytosol | 3.5.4.13 | WP_013021111.1 | -
ITP:cytidine 5'-phosphotransferase | Cytidine + ITP → CMP + H+ + IDP | cytosol | 2.7.1.48 | WP_013016130.1 | -
Uridine kinase (ITP:Uridine) | ITP + Uridine → H+ + IDP + UMP | cytosol | 2.7.1.48 | WP_013016130.1 | -

Genes: WP_013021111.1, WP_013016130.1

Subsystem: Pyrimidine metabolism